A KEGG organism pathway
Organism: Camelus dromedarius (Arabian camel) (Eukaryotes > Animals > Mammals > Artiodactyla)
The steps and any description are KEGG's general ones. This genome's genes are matched to them by orthology.

Interactions and regulation (reference wiring, genes placed by orthology)
  Key: -> activation, -| inhibition, => induced expression, =| repressed expression, --- binding, -+- dissociation, ..> indirect effect, -/- lost interaction, ... state change.
  Triiodothyronine -| PRKAA1 group (PRKAA1, PRKAA2, PRKAB2, PRKAB1, PRKAG1, PRKAG2, PRKAG3) (indirect effect)
  PRKAA1 group -| L-Noradrenaline (indirect effect)
  L-Noradrenaline -> ADRB3
  ADRB3 -> GNAS/105095655 [GNAS]
  GNAS/105095655 [GNAS] -> ADCY1 group (ADCY1, ADCY2, ADCY3, ADCY4, ADCY5, ADCY6, ADCY7, ADCY8, ADCY9, ADCY10, 105086742 [ADCY10])
  ADCY1 group -> 3',5'-Cyclic AMP
  3',5'-Cyclic AMP -> PRKACB/PRKACA
  PRKACB/PRKACA -> PLIN1; LIPE; CREB1 group (CREB1, CREB3L4, CREB3L1, CREB3L3, CREB3L2, CREB3, CREB5); KDM3B/KDM3A; MAP3K5 (phosphorylation)
  MAP3K5 -> MAP2K3 (phosphorylation)
  MAP2K3 -> MAPK13 group (MAPK13, MAPK14, MAPK11, MAPK12) (phosphorylation)
  MAPK13 group -> PPARGC1A; ATF2 (phosphorylation)
  PPARGC1A => UCP1
  ATF2 => PPARGC1A; FGF21; ZNF516; UCP1
  ZNF516 --- KDM1A
  KDM3B/KDM3A --- SMARCA4 group (SMARCA4, SMARCA2, SMARCB1, SMARCC1, SMARCC2, SMARCD3, SMARCD2, SMARCD1, SMARCE1, ACTB, ACTL6A, ACTL6B, ARID1B, ARID1A, DPF1, DPF3, 105105716 [ACTB_G1], 116150665 [ACTB_G1], 105104077 [ACTB_G1]); PPARG
  KDM3B/KDM3A => UCP1
  SMARCA4 group --- PPARG
  CREB1 group => ZNF516; UCP1
  PLIN1 ..> LIPE
  Anandamide -> CNR1
  CNR1 -| ADCY1 group
  2-Arachidonoylglycerol -> CNR1
  PRDM16 --- ZNF516; KDM1A
  Nicotine -| PRKAA1 group (indirect effect)
  Estradiol-17beta -| PRKAA1 group (indirect effect)
  GCG -| PRKAA1 group (indirect effect)
  BMP8A -| PRKAA1 group (indirect effect)
  Fatty acid -> UCP1
  FGF21 -> FGFR1
  FGFR1 -> FRS2
  FRS2 -> GRB2
  GRB2 -> SOS2/SOS1
  SOS2/SOS1 -> HRAS/KRAS/NRAS
  HRAS/KRAS/NRAS -> RPS6KA3 group (RPS6KA3, RPS6KA6, RPS6KA2, RPS6KA1) (indirect effect)
  RPS6KA3 group -| TSC1/TSC2 (phosphorylation)
  TSC1/TSC2 -| RHEB
  RHEB -> RPTOR; MTOR; MLST8
  MTOR --- MLST8
  MTOR -> RPS6KB1/RPS6KB2 (phosphorylation)
  RPS6KB1/RPS6KB2 -> RPS6 (phosphorylation)
  RPS6 => UCP1; FGF21
  RPTOR --- MTOR
  KLB --- FGFR1
  NPR1 -> 3',5'-Cyclic GMP
  3',5'-Cyclic GMP -> PRKG1/PRKG2
  PRKG1/PRKG2 -> PLIN1; LIPE; MAPK13 group (phosphorylation)
  AKT1S1 -| RPTOR; MTOR

Genes
  ADRB3 (105089947): beta-3 adrenergic receptor [K04143]
  GNAS (105095656): LOW QUALITY PROTEIN: guanine nucleotide-binding protein G(s) subunit alpha isoforms XLas [K04632]
  105095655: neuroendocrine secretory protein 55 [K04632]
  ADCY1 (105095715): adenylate cyclase type 1 [K08041; EC 4.6.1.1]
  ADCY2 (105094039): LOW QUALITY PROTEIN: adenylate cyclase type 2 [K08042; EC 4.6.1.1]
  ADCY3 (105100030): adenylate cyclase type 3 isoform X5 [K08043; EC 4.6.1.1]
  ADCY4 (105102432): adenylate cyclase type 4 isoform X1 [K08044; EC 4.6.1.1]
  ADCY5 (105090284): LOW QUALITY PROTEIN: adenylate cyclase type 5 [K08045; EC 4.6.1.1]
  ADCY6 (105103816): adenylate cyclase type 6 isoform X1 [K08046; EC 4.6.1.1]
  ADCY7 (105097528): adenylate cyclase type 7 isoform X1 [K08047; EC 4.6.1.1]
  ADCY8 (105096450): adenylate cyclase type 8 isoform X2 [K08048; EC 4.6.1.1]
  ADCY9 (105099828): adenylate cyclase type 9 [K08049; EC 4.6.1.1]
  105086742: adenylate cyclase type 10-like isoform X7 [K11265; EC 4.6.1.1]
  ADCY10 (105092727): adenylate cyclase type 10 [K11265; EC 4.6.1.1]
  PRKACB (105095035): cAMP-dependent protein kinase catalytic subunit beta isoform X1 [K04345; EC 2.7.11.11]
  PRKACA (105100776): cAMP-dependent protein kinase catalytic subunit alpha [K04345; EC 2.7.11.11]
  CREB1 (105093562): cyclic AMP-responsive element-binding protein 1 isoform X2 [K05870]
  CREB3L4 (105089327): cyclic AMP-responsive element-binding protein 3-like protein 4 isoform X1 [K09048]
  CREB3L1 (105106926): cyclic AMP-responsive element-binding protein 3-like protein 1 [K09048]
  CREB3L3 (105105303): cyclic AMP-responsive element-binding protein 3-like protein 3 isoform X1 [K09048]
  CREB3L2 (105091622): cyclic AMP-responsive element-binding protein 3-like protein 2 [K09048]
  CREB3 (105102288): cyclic AMP-responsive element-binding protein 3 [K09048]
  CREB5 (105095833): cyclic AMP-responsive element-binding protein 5 isoform X1 [K09047]
  PRDM16 (105104887): LOW QUALITY PROTEIN: histone-lysine N-methyltransferase PRDM16 [K22410; EC 2.1.1.367]
  ZNF516 (105103864): LOW QUALITY PROTEIN: zinc finger protein 516 [K22411]
  KDM1A (105088880): LOW QUALITY PROTEIN: lysine-specific histone demethylase 1A [K11450; EC 1.14.99.66]
  UCP1 (105088374): mitochondrial brown fat uncoupling protein 1 [K08769]
  KDM3B (105091085): LOW QUALITY PROTEIN: lysine-specific demethylase 3B [K15601; EC 1.14.11.65]
  KDM3A (105104170): lysine-specific demethylase 3A isoform X1 [K15601; EC 1.14.11.65]
  SMARCA4 (105087618): transcription activator BRG1 isoform X1 [K11647; EC 5.6.2.-]
  SMARCA2 (105100269): LOW QUALITY PROTEIN: probable global transcription activator SNF2L2 [K11647; EC 5.6.2.-]
  SMARCB1 (105095207): SWI/SNF-related matrix-associated actin-dependent regulator of chromatin subfamily B member 1 isoform X1 [K11648]
  SMARCC1 (105103743): LOW QUALITY PROTEIN: SWI/SNF complex subunit SMARCC1 [K11649]
  SMARCC2 (105086373): LOW QUALITY PROTEIN: SWI/SNF complex subunit SMARCC2 [K11649]
  SMARCD3 (105098682): SWI/SNF-related matrix-associated actin-dependent regulator of chromatin subfamily D member 3 isoform X1 [K11650]
  SMARCD2 (105090402): SWI/SNF-related matrix-associated actin-dependent regulator of chromatin subfamily D member 2 isoform X1 [K11650]
  SMARCD1 (105097187): LOW QUALITY PROTEIN: SWI/SNF-related matrix-associated actin-dependent regulator of chromatin subfamily D member 1 [K11650]
  SMARCE1 (105099014): SWI/SNF-related matrix-associated actin-dependent regulator of chromatin subfamily E member 1 isoform X1 [K11651]
  105105716: actin, cytoplasmic 2 [K05692]
  ACTB (105104247): actin, cytoplasmic 1 [K05692]
  116150665: actin, cytoplasmic 1-like [K05692]
  105104077: actin-like [K05692]
  ACTL6A (105085923): actin-like protein 6A [K11340]
  ACTL6B (105088561): actin-like protein 6B isoform X1 [K11652]
  ARID1B (105100945): LOW QUALITY PROTEIN: AT-rich interactive domain-containing protein 1B [K11653]
  ARID1A (105100693): AT-rich interactive domain-containing protein 1A isoform X1 [K11653]
  DPF1 (105096931): zinc finger protein neuro-d4 isoform X1 [K22198]
  DPF3 (105086255): zinc finger protein DPF3 isoform X1 [K22198]
  PPARG (105093103): peroxisome proliferator-activated receptor gamma isoform X1 [K08530]
  MAP3K5 (105092037): mitogen-activated protein kinase kinase kinase 5 isoform X1 [K04426; EC 2.7.11.25]
  MAP2K3 (105100607): dual specificity mitogen-activated protein kinase kinase 3 isoform X2 [K04432; EC 2.7.12.2]
  MAPK13 (105101337): mitogen-activated protein kinase 13 isoform X2 [K04441; EC 2.7.11.24]
  MAPK14 (105101338): mitogen-activated protein kinase 14 isoform X1 [K04441; EC 2.7.11.24]
  MAPK11 (105090355): mitogen-activated protein kinase 11 [K04441; EC 2.7.11.24]
  MAPK12 (105090356): mitogen-activated protein kinase 12 isoform X1 [K04441; EC 2.7.11.24]
  PPARGC1A (105098360): peroxisome proliferator-activated receptor gamma coactivator 1-alpha isoform X2 [K07202]
  ATF2 (105097571): cyclic AMP-dependent transcription factor ATF-2 [K04450]
  SIRT6 (105105304): LOW QUALITY PROTEIN: NAD-dependent protein deacetylase sirtuin-6 [K11416; EC 2.3.1.286]
  FGF21 (105102899): fibroblast growth factor 21 [K22429]
  PLIN1 (105094673): LOW QUALITY PROTEIN: perilipin-1 [K08768]
  LIPE (105090211): hormone-sensitive lipase isoform X1 [K07188; EC 3.1.1.79]
  PNPLA2 (105105445): patatin-like phospholipase domain-containing protein 2 isoform X1 [K16816; EC 3.1.1.3]
  MGLL (105090112): monoglyceride lipase isoform X2 [K01054; EC 3.1.1.23]
  PRKAA1 (105106940): 5'-AMP-activated protein kinase catalytic subunit alpha-1 isoform X1 [K07198; EC 2.7.11.31]
  PRKAA2 (105092817): 5'-AMP-activated protein kinase catalytic subunit alpha-2 [K07198; EC 2.7.11.31]
  PRKAB2 (105089467): 5'-AMP-activated protein kinase subunit beta-2 isoform X1 [K07199]
  PRKAB1 (105104898): 5'-AMP-activated protein kinase subunit beta-1 isoform X1 [K07199]
  PRKAG1 (105103784): 5'-AMP-activated protein kinase subunit gamma-1 isoform X2 [K07200]
  PRKAG2 (105098685): 5'-AMP-activated protein kinase subunit gamma-2 isoform X1 [K07200]
  PRKAG3 (105096091): LOW QUALITY PROTEIN: 5'-AMP-activated protein kinase subunit gamma-3 [K07200]
  GCG (105093688): glucagon isoform X1 [K05259]
  BMP8A (105103388): bone morphogenetic protein 8A [K16622]
  CNR1 (105095542): cannabinoid receptor 1 [K04277]
  NPPA (105107036): natriuretic peptide A precursor [K12334]
  NPPB (105107037): natriuretic peptide B precursor [K12335]
  NPR1 (105089423): atrial natriuretic peptide receptor 1 isoform X3 [K12323; EC 4.6.1.2]
  PRKG1 (105085256): cGMP-dependent protein kinase 1 isoform X1 [K07376; EC 2.7.11.12]
  PRKG2 (105091814): cGMP-dependent protein kinase 2 [K19477; EC 2.7.11.12]
  KLB (105089359): beta-klotho isoform X1 [K22404]
  FGFR1 (105105270): fibroblast growth factor receptor 1 isoform X1 [K04362; EC 2.7.10.1]
  FRS2 (105094380): fibroblast growth factor receptor substrate 2 [K12461]
  GRB2 (105104642): growth factor receptor-bound protein 2 [K04364]
  SOS2 (105091467): LOW QUALITY PROTEIN: son of sevenless homolog 2 [K03099]
  SOS1 (105103654): son of sevenless homolog 1 isoform X1 [K03099]
  HRAS (105105427): GTPase HRas isoform X1 [K02833]
  KRAS (105100066): GTPase KRas isoform X1 [K07827]
  NRAS (105089630): GTPase NRas [K07828]
  RPS6KA3 (105095315): ribosomal protein S6 kinase alpha-3 isoform X1 [K04373; EC 2.7.11.1]
  RPS6KA6 (105097177): ribosomal protein S6 kinase alpha-6 isoform X1 [K04373; EC 2.7.11.1]
  RPS6KA2 (105086277): ribosomal protein S6 kinase alpha-2 isoform X1 [K04373; EC 2.7.11.1]
  RPS6KA1 (105100692): ribosomal protein S6 kinase alpha-1 isoform X1 [K04373; EC 2.7.11.1]
  TSC1 (105085191): hamartin isoform X1 [K07206]
  TSC2 (105099714): LOW QUALITY PROTEIN: tuberin [K07207]
  RHEB (105098696): GTP-binding protein Rheb [K07208]
  RPTOR (105106263): regulatory-associated protein of mTOR isoform X1 [K07204]
  MTOR (105107024): serine/threonine-protein kinase mTOR isoform X1 [K07203; EC 2.7.11.1]
  MLST8 (105099710): target of rapamycin complex subunit LST8 [K08266]
  AKT1S1 (105100186): proline-rich AKT1 substrate 1 isoform X5 [K16184]
  RPS6KB1 (105097829): ribosomal protein S6 kinase beta-1 isoform X1 [K04688; EC 2.7.11.1]
  RPS6KB2 (105104425): ribosomal protein S6 kinase beta-2 isoform X1 [K04688; EC 2.7.11.1]
  RPS6 (105095942): 40S ribosomal protein S6 [K02991]
  ACSL1 (105084436): long-chain-fatty-acid--CoA ligase 1 isoform X1 [K01897; EC 6.2.1.3]
  ACSL3 (105106978): long-chain-fatty-acid--CoA ligase 3 [K01897; EC 6.2.1.3]
  ACSL6 (105090001): long-chain-fatty-acid--CoA ligase 6 isoform X1 [K01897; EC 6.2.1.3]
  ACSL4 (105093185): long-chain-fatty-acid--CoA ligase 4 isoform X1 [K01897; EC 6.2.1.3]
  ACSL5 (105091694): long-chain-fatty-acid--CoA ligase 5 [K01897; EC 6.2.1.3]
  ND1 (5618953): NADH dehydrogenase subunit 1 [K03878; EC 7.1.1.2]
  ND2 (5618961): NADH dehydrogenase subunit 2 [K03879; EC 7.1.1.2]
  ND3 (5618962): NADH dehydrogenase subunit 3 [K03880; EC 7.1.1.2]
  ND4 (5618958): NADH dehydrogenase subunit 4 [K03881; EC 7.1.1.2]
  ND4L (5618955): NADH dehydrogenase subunit 4L [K03882; EC 7.1.1.2]
  ND5 (5618957): NADH dehydrogenase subunit 5 [K03883; EC 7.1.1.2]
  ND6 (5618963): NADH dehydrogenase subunit 6 [K03884; EC 7.1.1.2]
  NDUFS1 (105099258): NADH-ubiquinone oxidoreductase 75 kDa subunit, mitochondrial [K03934; EC 7.1.1.2]
  NDUFS2 (105100106): NADH dehydrogenase [ubiquinone] iron-sulfur protein 2, mitochondrial [K03935; EC 7.1.1.2]
  NDUFS3 (105106884): NADH dehydrogenase [ubiquinone] iron-sulfur protein 3, mitochondrial [K03936; EC 7.1.1.2]
  NDUFS4 (105087155): NADH dehydrogenase [ubiquinone] iron-sulfur protein 4, mitochondrial isoform X1 [K03937]
  NDUFS5 (105090973): NADH dehydrogenase [ubiquinone] iron-sulfur protein 5 [K03938]
  NDUFS6 (105102170): NADH dehydrogenase [ubiquinone] iron-sulfur protein 6, mitochondrial [K03939]
  NDUFS7 (105104129): NADH dehydrogenase [ubiquinone] iron-sulfur protein 7, mitochondrial isoform X1 [K03940; EC 7.1.1.2]
  NDUFS8 (105104408): NADH dehydrogenase [ubiquinone] iron-sulfur protein 8, mitochondrial isoform X1 [K03941; EC 7.1.1.2]
  116147839: LOW QUALITY PROTEIN: NADH dehydrogenase [ubiquinone] iron-sulfur protein 8, mitochondrial-like [K03941; EC 7.1.1.2]
  116147841: LOW QUALITY PROTEIN: NADH dehydrogenase [ubiquinone] iron-sulfur protein 8, mitochondrial-like [K03941; EC 7.1.1.2]
  NDUFV1 (105104414): NADH dehydrogenase [ubiquinone] flavoprotein 1, mitochondrial [K03942; EC 7.1.1.2]
  NDUFV2 (105086491): NADH dehydrogenase [ubiquinone] flavoprotein 2, mitochondrial [K03943; EC 7.1.1.2]
  NDUFV3 (105105846): NADH dehydrogenase [ubiquinone] flavoprotein 3, mitochondrial isoform X1 [K03944]
  105091110: NADH dehydrogenase (ubiquinone) flavoprotein 3 [K03944]
  NDUFA1 (116150922): NADH dehydrogenase [ubiquinone] 1 alpha subcomplex subunit 1 [K03945]
  NDUFA2 (105098104): NADH dehydrogenase [ubiquinone] 1 alpha subcomplex subunit 2 [K03946]
  NDUFA3 (105105514): NADH dehydrogenase [ubiquinone] 1 alpha subcomplex subunit 3 [K03947]
  COXFA4 (105088698): cytochrome c oxidase subunit NDUFA4 [K03948]
  COXFA4L2 (105098308): NADH dehydrogenase [ubiquinone] 1 alpha subcomplex subunit 4-like 2 [K03948]
  NDUFA5 (105085342): NADH dehydrogenase [ubiquinone] 1 alpha subcomplex subunit 5 [K03949]
  NDUFA6 (105091880): NADH dehydrogenase [ubiquinone] 1 alpha subcomplex subunit 6 [K03950]
  NDUFA7 (105087580): NADH dehydrogenase [ubiquinone] 1 alpha subcomplex subunit 7 [K03951]
  NDUFA8 (105104365): NADH dehydrogenase [ubiquinone] 1 alpha subcomplex subunit 8 isoform X2 [K03952]
  NDUFA9 (105091332): NADH dehydrogenase [ubiquinone] 1 alpha subcomplex subunit 9, mitochondrial [K03953]
  NDUFA10 (105105383): NADH dehydrogenase [ubiquinone] 1 alpha subcomplex subunit 10, mitochondrial [K03954]
  NDUFAB1 (105094828): acyl carrier protein, mitochondrial [K03955]
  NDUFA11 (105091762): NADH dehydrogenase [ubiquinone] 1 alpha subcomplex subunit 11 [K03956]
  NDUFA12 (105097420): NADH dehydrogenase [ubiquinone] 1 alpha subcomplex subunit 12 [K11352]
  NDUFA13 (105103723): NADH dehydrogenase [ubiquinone] 1 alpha subcomplex subunit 13 [K11353]
  NDUFB1 (105096144): NADH dehydrogenase [ubiquinone] 1 beta subcomplex subunit 1 [K03957]
  105096996: NADH dehydrogenase (ubiquinone) 1 beta subcomplex subunit 1 [K03957]
  NDUFB2 (105091662): NADH dehydrogenase [ubiquinone] 1 beta subcomplex subunit 2, mitochondrial [K03958]
  NDUFB3 (105099177): NADH dehydrogenase [ubiquinone] 1 beta subcomplex subunit 3 [K03959]
  NDUFB4 (105090315): NADH dehydrogenase [ubiquinone] 1 beta subcomplex subunit 4 [K03960]
  NDUFB5 (105085920): NADH dehydrogenase [ubiquinone] 1 beta subcomplex subunit 5, mitochondrial [K03961]
  NDUFB6 (105085566): NADH dehydrogenase [ubiquinone] 1 beta subcomplex subunit 6 [K03962]
  NDUFB7 (105105974): NADH dehydrogenase [ubiquinone] 1 beta subcomplex subunit 7 [K03963]
  NDUFB8 (105084324): NADH dehydrogenase [ubiquinone] 1 beta subcomplex subunit 8, mitochondrial [K03964]
  NDUFB9 (105096438): NADH dehydrogenase [ubiquinone] 1 beta subcomplex subunit 9 [K03965]
  NDUFB10 (105099726): NADH dehydrogenase [ubiquinone] 1 beta subcomplex subunit 10 [K03966]
  NDUFB11 (105101950): NADH dehydrogenase [ubiquinone] 1 beta subcomplex subunit 11, mitochondrial [K11351]
  NDUFC1 (105087084): NADH dehydrogenase [ubiquinone] 1 subunit C1, mitochondrial [K03967]
  NDUFC2 (105097534): NADH dehydrogenase [ubiquinone] 1 subunit C2 [K03968]
  NDUFAF1 (105096856): complex I intermediate-associated protein 30, mitochondrial isoform X1 [K18159]
  NDUFAF2 (105084731): NADH dehydrogenase [ubiquinone] 1 alpha subcomplex assembly factor 2 [K18160]
  NDUFAF3 (105087833): NADH dehydrogenase [ubiquinone] 1 alpha subcomplex assembly factor 3 isoform X1 [K09008]
  NDUFAF4 (105092255): NADH dehydrogenase [ubiquinone] 1 alpha subcomplex assembly factor 4 [K18161]
  NDUFAF5 (105088314): arginine-hydroxylase NDUFAF5, mitochondrial isoform X1 [K18162; EC 2.1.1.-]
  NDUFAF6 (105085756): NADH dehydrogenase (ubiquinone) complex I, assembly factor 6 isoform X1 [K18163]
  NDUFAF7 (105103637): protein arginine methyltransferase NDUFAF7, mitochondrial [K18164]
  NDUFAF8 (116157844): NADH dehydrogenase [ubiquinone] 1 alpha subcomplex assembly factor 8 [K24726]
  SDHA (105102189): succinate dehydrogenase [ubiquinone] flavoprotein subunit, mitochondrial isoform X1 [K00234; EC 1.3.5.1]
  SDHB (105107079): succinate dehydrogenase [ubiquinone] iron-sulfur subunit, mitochondrial [K00235; EC 1.3.5.1]
  SDHC (105100098): succinate dehydrogenase cytochrome b560 subunit, mitochondrial isoform X1 [K00236]
  SDHD (105094129): succinate dehydrogenase [ubiquinone] cytochrome b small subunit, mitochondrial [K00237]
  105089357: cytochrome b-c1 complex subunit Rieske, mitochondrial isoform X1 [K00411; EC 7.1.1.8]
  CYTB (5618965): cytochrome b [K00412]
  105105005: ubiquinol-cytochrome c reductase cytochrome c1 subunit [K00413]
  105087919: ubiquinol-cytochrome c reductase core subunit 1 [K00414]
  105092293: ubiquinol-cytochrome c reductase core subunit 2 [K00415]
  105092921: ubiquinol-cytochrome c reductase subunit 6 [K00416]
  105090575: ubiquinol-cytochrome c reductase subunit 7 [K00417]
  105090190: ubiquinol-cytochrome c reductase subunit 8 [K00418]
  105099458: ubiquinol-cytochrome c reductase subunit 9 [K00419]
  105106524: ubiquinol-cytochrome c reductase subunit 10 [K00420]
  COX1 (5618956): cytochrome c oxidase subunit I [K02256; EC 7.1.1.9]
  COX2 (5618959): cytochrome c oxidase subunit II [K02261]
  COX3 (5618954): cytochrome c oxidase subunit III [K02262]
  105098909: cytochrome c oxidase subunit 4 [K02263]
  105100820: cytochrome c oxidase subunit 4 [K02263]
  105092495: cytochrome c oxidase subunit 4 [K02263]
  105087250: cytochrome c oxidase subunit 5a [K02264]
  105092680: cytochrome c oxidase subunit 5b [K02265]
  105101997: cytochrome c oxidase subunit 6a [K02266]
  105089718: cytochrome c oxidase subunit 6a [K02266]
  105088048: cytochrome c oxidase subunit 6b [K02267]
  105098744: cytochrome c oxidase subunit 6b [K02267]
  105090541: cytochrome c oxidase subunit 6c [K02268]
  105088079: cytochrome c oxidase subunit 7a [K02270]
  105105462: cytochrome c oxidase subunit 7a [K02270]
  COX7A2L (105103545): cytochrome c oxidase subunit 7a [K02270]
  105096479: cytochrome c oxidase subunit 7b [K02271]
  105095562: cytochrome c oxidase subunit 7b [K02271]
  116151966: cytochrome c oxidase subunit 7c [K02272]
  116152083: cytochrome c oxidase subunit 8 [K02273]
  105085098: protoheme IX farnesyltransferase, mitochondrial [K02257; EC 2.5.1.141]
  105097781: cytochrome c oxidase assembly protein COX11, mitochondrial [K02258]
  105097184: cytochrome c oxidase assembly protein COX14 isoform X1 [K18181]
  COX15 (105084307): cytochrome c oxidase assembly protein COX15 homolog [K02259; EC 1.17.99.9]
  105086148: cytochrome c oxidase assembly protein COX16 homolog, mitochondrial isoform X1 [K18182]
  105090323: cytochrome c oxidase copper chaperone [K02260]
  105091261: cytochrome c oxidase assembly protein COX18, mitochondrial isoform X2 [K17797]
  105099462: cytochrome c oxidase assembly protein COX20, mitochondrial [K18184]
  105092326: cytochrome c oxidase assembly factor 1 homolog isoform X2 [K18173]
  105090477: cytochrome c oxidase assembly factor 3 homolog, mitochondrial [K18175]
  105096946: cytochrome c oxidase assembly factor 4 homolog, mitochondrial [K18177]
  105099795: cytochrome c oxidase assembly factor 5 isoform X2 [K18178]
  105090748: cytochrome c oxidase assembly factor 6 homolog [K18179]
  105092971: cytochrome c oxidase assembly factor 7 [K18180]
  ATP5F1A (105095183): ATP synthase subunit alpha, mitochondrial [K02132]
  ATP5F1B (105086351): ATP synthase subunit beta, mitochondrial [K02133; EC 7.1.2.2]
  ATP5F1C (105091350): ATP synthase subunit gamma, mitochondrial isoform X1 [K02136]
  ATP5F1D (105104113): ATP synthase subunit delta, mitochondrial [K02134]
  ATP5F1E (116147347): ATP synthase subunit epsilon, mitochondrial [K02135]
  ATP5PO (105089856): ATP synthase subunit O, mitochondrial [K02137]
  ATP6 (5618964): ATP synthase F0 subunit 6 [K02126]
  ATP5PB (105102044): ATP synthase F(0) complex subunit B1, mitochondrial [K02127]
  ATP5MC2 (105094601): ATP synthase F(0) complex subunit C2, mitochondrial [K02128]
  ATP5MC1 (105095776): ATP synthase F(0) complex subunit C1, mitochondrial [K02128]
  ATP5MC3 (105097572): ATP synthase F(0) complex subunit C3, mitochondrial [K02128]
  ATP5PD (105104626): ATP synthase subunit d, mitochondrial [K02138]
  ATP5MF (105099357): ATP synthase subunit f, mitochondrial [K02130]
  ATP5PF (105086808): ATP synthase-coupling factor 6, mitochondrial isoform X1 [K02131]
  ATP8 (5618960): ATP synthase F0 subunit 8 [K02125]
  ATP5MG (105090204): ATP synthase subunit g, mitochondrial [K02140]
  CPT2 (105090776): carnitine O-palmitoyltransferase 2, mitochondrial isoform X1 [K08766; EC 2.3.1.21]
  SLC25A20 (105087874): mitochondrial carnitine/acylcarnitine carrier protein isoform X1 [K15109]
  SLC25A29 (105095364): mitochondrial basic amino acids transporter isoform X3 [K15109]
  CPT1A (105104399): carnitine O-palmitoyltransferase 1, liver isoform isoform X1 [K08765; EC 2.3.1.21]
  CPT1B (105106153): carnitine O-palmitoyltransferase 1, muscle isoform [K19523; EC 2.3.1.21]
  CPT1C (105100195): carnitine O-palmitoyltransferase 1, brain isoform isoform X1 [K19524; EC 2.3.1.21]

Compounds on the reference map, across all species
ATP; NADH; ADP; CoA; Acetyl-CoA; Acyl-CoA; H+; Glycerol; Fatty acid; Diacylglycerol; L-Carnitine; Triacylglycerol; L-Noradrenaline; 3',5'-Cyclic AMP; Nicotine; 3',5'-Cyclic GMP; Estradiol-17beta; FADH2; 1-Acylglycerol; O-Acylcarnitine; Triiodothyronine; Anandamide; 2-Arachidonoylglycerol

Name of this pathway: Thermogenesis - Camelus dromedarius (Arabian camel)
KEGG pathway cdk04714
Class: Organismal Systems > Environmental adaptation

Thermogenesis is essential for warm-blooded animals, ensuring normal cellular and physiological function under conditions of environmental challenge. Thermogenesis in brown and beige adipose tissue is mainly controlled by norepinephrine, which is released from sympathetic nervous system in response to cold or dietary stimuli. The mitochondrial uncoupling protein 1 (UCP1) is responsible for the process whereby chemical energy is converted into heat in these adipocytes. Activation of these adipocytes leads to an increase in calorie consumption and is expected to improve overweight conditions, providing a potential strategy for treating obesity and its related metabolic disorders.

Related pathways
  Citrate cycle (TCA cycle); Oxidative phosphorylation; MAPK signaling pathway; cGMP-PKG signaling pathway; cAMP signaling pathway; mTOR signaling pathway; Regulation of lipolysis in adipocytes
